L-proline degradation into L-glutamate in Polyangium fumosum

Class: Amino-acid degradation. Proteins placed by automatic annotation (unreviewed entries).

Sub-pathway: L-glutamate from L-proline
Step 2 of 2: L-glutamate gamma-semialdehyde dehydrogenase (EC 1.2.1.88). Genes: pruA (E8A74_20240, A0A4U1JAE1)
  L-glutamate 5-semialdehyde + NAD(+) + H2O = L-glutamate + NADH + 2 H(+) [RHEA:30235]
